Organism: Citrobacter arsenatis. Proteins placed by automatic annotation (unreviewed entries).

Sub-pathway: S-adenosyl-L-methionine from L-methionine
Step 1 of 1: methionine adenosyltransferase (EC 2.5.1.6). Genes: metK (E1B03_21965, A0A4P6WUX8)
  L-methionine + ATP + H2O = S-adenosyl-L-methionine + phosphate + diphosphate [RHEA:21080]

Pathway: S-adenosyl-L-methionine biosynthesis (amino-acid biosynthesis) in Citrobacter arsenatis.
